Protein modification > ADP-ribosylation > poly(ADP-ribose) glycohydrolase (PARG)
Brassica rapa, MapMan bin assignment (PLAZA 5.0)

Identifier: 18.5.2
Parent bin: Protein modification > ADP-ribosylation

Genes assigned to this bin (4):
- BraA04t17933Z
- BraA04t17975Z
- BraA04t17976Z
- BraA05t20307Z
